Ether lipid biosynthesis in Amazona guildingii

Class: Glycerolipid metabolism. Proteins placed by automatic annotation (unreviewed entries).

Member: alkylglycerone-phosphate synthase (EC 2.5.1.26). Genes: Agps_0 (AMAGUI_R10958, A0A7L0MEU2), Agps_2 (AMAGUI_R10961, A0A7L0MEZ9), Agps_1 (AMAGUI_R10960, A0A7L0MFC0)
  a long chain fatty alcohol + a 1-acylglycerone 3-phosphate = a 1-O-alkylglycerone 3-phosphate + a long-chain fatty acid + H(+) [RHEA:36171]
